# RNA processing > pre-mRNA splicing > U2-type-intron-specific major spliceosome > U2 small nuclear ribonucleoprotein particle (snRNP)

Organism: Acer truncatum
Source: MapMan bin assignment (PLAZA 5.0)

RNA processing > pre-mRNA splicing > U2-type-intron-specific major spliceosome > U2 small nuclear ribonucleoprotein particle (snRNP) > protein factor (U2A) (1):
- Atru.chr12.1486

RNA processing > pre-mRNA splicing > U2-type-intron-specific major spliceosome > U2 small nuclear ribonucleoprotein particle (snRNP) > snRNP-associated protein (SR140) (1):
- Atru.chr7.2551

RNA processing > pre-mRNA splicing > U2-type-intron-specific major spliceosome > U2 small nuclear ribonucleoprotein particle (snRNP) > U2AF pre-RNA splicing auxiliary factor heterodimer (4):
Atru.chr13.33, Atru.chr8.1642, Atru.chr10.1931, Atru.chr3.546

RNA processing > pre-mRNA splicing > U2-type-intron-specific major spliceosome > U2 small nuclear ribonucleoprotein particle (snRNP) > protein factor (U2B) (1):
- Atru.chr1.2579

RNA processing > pre-mRNA splicing > U2-type-intron-specific major spliceosome > U2 small nuclear ribonucleoprotein particle (snRNP) > splicing factor 3A complex (4):
Atru.chr1.153, Atru.chr12.1112, Atru.chr4.1090, Atru.chr8.1747

RNA processing > pre-mRNA splicing > U2-type-intron-specific major spliceosome > U2 small nuclear ribonucleoprotein particle (snRNP) > splicing factor 3B complex (12):
Atru.chr1.584, Atru.chr10.1951, Atru.chr12.2192, Atru.chr12.571, Atru.chr2.3187, Atru.chr2.3199, Atru.chr3.2998, Atru.chr4.2043, Atru.chr4.2046, Atru.chr4.2241, Atru.chr7.2124, Atru.chr7.2125

RNA processing > pre-mRNA splicing > U2-type-intron-specific major spliceosome > U2 small nuclear ribonucleoprotein particle (snRNP) > pre-mRNA splicing factor (PHF5) (4):
- Atru.chr3.4180
- Atru.chr3.4191
- Atru.chr4.1853
- Atru.chr4.1855

RNA processing > pre-mRNA splicing > U2-type-intron-specific major spliceosome > U2 small nuclear ribonucleoprotein particle (snRNP) > pre-mRNA splicing factor (SPF30) (1):
Atru.chr6.226

RNA processing > pre-mRNA splicing > U2-type-intron-specific major spliceosome > U2 small nuclear ribonucleoprotein particle (snRNP) > pre-mRNA splicing factor (SPF31) (1):
- Atru.chr3.3099

RNA processing > pre-mRNA splicing > U2-type-intron-specific major spliceosome > U2 small nuclear ribonucleoprotein particle (snRNP) > pre-mRNA splicing factor (SFPS/DRT111) (1):
Atru.chr10.872

RNA processing > pre-mRNA splicing > U2-type-intron-specific major spliceosome > U2 small nuclear ribonucleoprotein particle (snRNP) > pre-mRNA splicing factor (SF1) (1):
Atru.chr1.828

Identifier: 16.2.1.2
Parent bin: RNA processing > pre-mRNA splicing > U2-type-intron-specific major spliceosome
Child terms with annotated genes: RNA processing > pre-mRNA splicing > U2-type-intron-specific major spliceosome > U2 small nuclear ribonucleoprotein particle (snRNP) > protein factor (U2A) (1); RNA processing > pre-mRNA splicing > U2-type-intron-specific major spliceosome > U2 small nuclear ribonucleoprotein particle (snRNP) > snRNP-associated protein (SR140) (1); RNA processing > pre-mRNA splicing > U2-type-intron-specific major spliceosome > U2 small nuclear ribonucleoprotein particle (snRNP) > U2AF pre-RNA splicing auxiliary factor heterodimer (4); RNA processing > pre-mRNA splicing > U2-type-intron-specific major spliceosome > U2 small nuclear ribonucleoprotein particle (snRNP) > protein factor (U2B) (1); RNA processing > pre-mRNA splicing > U2-type-intron-specific major spliceosome > U2 small nuclear ribonucleoprotein particle (snRNP) > splicing factor 3A complex (4); RNA processing > pre-mRNA splicing > U2-type-intron-specific major spliceosome > U2 small nuclear ribonucleoprotein particle (snRNP) > splicing factor 3B complex (12); RNA processing > pre-mRNA splicing > U2-type-intron-specific major spliceosome > U2 small nuclear ribonucleoprotein particle (snRNP) > pre-mRNA splicing factor (PHF5) (4); RNA processing > pre-mRNA splicing > U2-type-intron-specific major spliceosome > U2 small nuclear ribonucleoprotein particle (snRNP) > pre-mRNA splicing factor (SPF30) (1); RNA processing > pre-mRNA splicing > U2-type-intron-specific major spliceosome > U2 small nuclear ribonucleoprotein particle (snRNP) > pre-mRNA splicing factor (SPF31) (1); RNA processing > pre-mRNA splicing > U2-type-intron-specific major spliceosome > U2 small nuclear ribonucleoprotein particle (snRNP) > pre-mRNA splicing factor (SFPS/DRT111) (1); RNA processing > pre-mRNA splicing > U2-type-intron-specific major spliceosome > U2 small nuclear ribonucleoprotein particle (snRNP) > pre-mRNA splicing factor (SF1) (1)
